Organism: Brassica rapa FPsc
Source: Brapa_FPscCyc table of 20180702 (computationally predicted pathway/genome database)

Reaction steps:
1. an alkenyl-glucosinolate + H2O => a thiohydroximate-O-sulfate with a terminal alkene + D-glucopyranose (EC 3.2.1.147)
   no enzyme is linked to this step in the database
2. a thiohydroximate-O-sulfate with a terminal alkene => an epithionitrile + sulfate + H+ (EC 4.99.1)
   enzyme: alkenyl thiohydroximate-O-sulfate sulfohydrolase (epithionitrile-forming), encoded by Brara.E01521, Brara.F00076, Brara.F00079, Brara.F03740
3. an aliphatic glucosinolate + H2O => an N-(sulfonatooxy)alkanimidothioic acid + D-glucopyranose (EC 3.2.1.147)
   no enzyme is linked to this step in the database
4. an N-(sulfonatooxy)alkanimidothioic acid => a nitrile + sulfate + sulfur(0) + H+ (EC 4.99.1)
   enzyme: nitrile-specifier protein, encoded by Brara.A03064, Brara.B03424, Brara.D01964, Brara.E01521, Brara.E02509, Brara.E02511, Brara.E02512, Brara.E02513, Brara.E03180, Brara.F00076, Brara.F00079, Brara.F00215, Brara.F00216, Brara.F03028, Brara.F03740, Brara.H00185, Brara.H00187
5. a glucosinolate + H2O => an N-(sulfonatooxy)alkanimidothioic acid + D-glucopyranose (EC 3.2.1.147)
   enzyme: thioglucoside glucohydrolase, encoded by Brara.A02730, Brara.B03581, Brara.B03582, Brara.C02662, Brara.E01629, Brara.E01658, Brara.E01901, Brara.G02494, Brara.H00221, Brara.H00788, Brara.H00793, Brara.H02552, Brara.I02859, Brara.K00611, Brara.K01692
6. an N-(sulfonatooxy)alkanimidothioic acid => an isothiocyanate + sulfate + H+ (spontaneous)

Genes (32): Brara.E01521, Brara.F00076, Brara.F00079, Brara.F03740, Brara.A03064, Brara.B03424, Brara.D01964, Brara.E02509, Brara.E02511, Brara.E02512, Brara.E02513, Brara.E03180, Brara.F00215, Brara.F00216, Brara.F03028, Brara.H00185, Brara.H00187, Brara.A02730, Brara.B03581, Brara.B03582, Brara.C02662, Brara.E01629, Brara.E01658, Brara.E01901, Brara.G02494, Brara.H00221, Brara.H00788, Brara.H00793, Brara.H02552, Brara.I02859, Brara.K00611, Brara.K01692

Pathway name: glucosinolate activation

Identifier: PWY-5267
Synonyms: glucosinolate breakdown; glucosinolate hydrolysis; glucosinolate activation; glucosinolate degradation
Pathway class: Metabolic Clusters; Glucosinolate Activation
Evidence in the reference record: experimental
References: PMID 15860423, 16406306, 11752388, 16640593

Summary (from the reference record of this pathway):
Glucosinolates are 1-thio-beta-D-glucosides. They are found prominently in the order Capparales, which includes cabbage, mustard, oilseed rape, broccoli, and the model plant Arabidopsis. In addition to be responsible for the typical sharp taste and odor of many glucosinolate-producing plants, glucosinolates play an important role in plant defense. In plant herbivore defense, glucosinolates are hydrolyzed and broken down to toxic compounds by the myrosinase system. Myrosinases are S-glycosidases. They are the only known S-glycosidases. Isothiocynate, automatically formed from the myrosinase product thiohydroximate-O-sulfate, is bioactive. It has been shown to have antimicrobial and insecticidal activities. In the presence of an epithiospecifier protein (ESP), thiohydroximate-O-sulfate is converted to bioactive nitrile or epithionitrile depends on the structure of the glucosinolate[PMID 11752388]. For alkenyl glucosinolates possessing a terminal alkene group, epithionitriles are formed, whereas simple nitriles are formed for other glucosinolates. In the absence of ESP, as in some Capparales species, isothiocynates are the only breakdown products[PMID 11752388]. Glucosinolates and myrosinases are stored in different compartments. Only upon tissue damage, such as feeding by herbivores, the two systems are brought into contact resulting in glucosinolate breakdown.
